Streptomycin biosynthesis in Psychromicrobium lacuslunae
Subsystem of KBase model GCF_000950575.1, a genome-scale metabolic model of Psychromicrobium lacuslunae. It holds 6 reactions and 4 genes.
The model file names no subsystems; reactions are grouped by the subsystem or pathway that their identifiers have in BiGG, VMH, KEGG or MetaCyc, so a group may be only a fragment of its pathway.

reaction | equation | compartment | EC | gene rule | PMID
rxn00883_c0: 1D-myo-Inositol 3-phosphate phosphohydrolase | H2O + Inositol 3-phosphate → Phosphate + L-Inositol | cytosol | 3.1.3.25 | UM93_RS00980 | -
rxn00879_c0: myo-Inositol:NAD+ 2-oxidoreductase | NAD + L-Inositol ⇌ NADH + H+ + 2-Inosose | cytosol | 1.1.1.18 | UM93_RS16530 and UM93_RS16560 and UM93_RS12220 | -
rxn01675_c0: dTTP:alpha-D-glucose-1-phosphate thymidylyltransferase | Glucose-1-phosphate + TTP → PPi + dTDPglucose | cytosol | 2.7.7.24 | - | -
rxn01997_c0: dTDPglucose 4,6-hydro-lyase | dTDPglucose → H2O + dTDP-4-oxo-6-deoxy-D-glucose | cytosol | 4.2.1.46 | - | -
rxn02000_c0: dTDP-4-dehydro-6-deoxy-D-glucose 3,5-epimerase | dTDP-4-oxo-6-deoxy-D-glucose → dTDP-4-oxo-L-rhamnose | cytosol | 5.1.3.13 | - | -
rxn02003_c0: dTDP-6-deoxy-L-mannose:NADP+ 4-oxidoreductase | NADPH + H+ + dTDP-4-oxo-L-rhamnose → NADP + dTDP-rhamnose | cytosol | 1.1.1.133 | - | -

Genes: UM93_RS16530, UM93_RS16560, UM93_RS12220, UM93_RS00980